L-homocysteine biosynthesis in Desulfamplus magnetovallimortis

Class: Amino-acid biosynthesis. Proteins placed by automatic annotation (unreviewed entries).

Sub-pathway: L-homocysteine from S-adenosyl-L-homocysteine
Step 1 of 1: adenosylhomocysteinase (EC 3.13.2.1). Genes: ahcY (MTBBW1_1330002, A0A1W1H7K3), ahcY (MTBBW1_2310020, A0A1W1HDV9)
  S-adenosyl-L-homocysteine + H2O = L-homocysteine + adenosine [RHEA:21708]
